Polyprenyl Metabolism in Pediococcus inopinatus DSM 20285
Subsystem of EMBL GEMs Pediococcus inopinatus DSM 20285, a genome-scale metabolic model of Pediococcus inopinatus DSM 20285. It holds 3 reactions and 1 gene.
The model file names no subsystems; reactions are grouped by the subsystem or pathway that their identifiers have in BiGG, VMH, KEGG or MetaCyc, so a group may be only a fragment of its pathway.

- Farnesyl diphosphate + 7 Isopentenyl diphosphate -> 7 Diphosphate + All trans Decaprenyl diphosphate in the cytosol. Decaprenyl synthase (EC 2.5.1.91), no gene assigned.
- Isopentenyl diphosphate + All trans Decaprenyl diphosphate -> Diphosphate + Undecaprenyl diphosphate in the cytosol. Undecaprenyl-diphosphate synthase, encoded by WP_082623217.1.
- 2-C-methyl-D-erythritol 2,4-cyclodiphosphate + H+ -> 1-hydroxy-2-methyl-2-(E)-butenyl 4-diphosphate + H2O in the cytosol. 2C-methyl-D-erythritol 2,4 cyclodiphosphate dehydratase, no gene assigned.